Pathway: Aminobenzoate degradation - Sphingobacterium daejeonense
KEGG pathway sdj00627
Organism: Sphingobacterium daejeonense (Prokaryotes > Bacteria > Bacteroidota > Sphingobacterium)
Projected from a reference pathway through KEGG orthologs, so not all of it need apply to this organism.
Class: Metabolism > Xenobiotics biodegradation and metabolism

Reactions:
- Benzoyl phosphate => Benzoate. Benzoyl phosphate + H2O <=> Benzoate + Orthophosphate (R01421, EC 3.6.1.7). Catalysed by acylphosphatase: acyP (NCTC13534_04974).
- Phenol => 4-Hydroxybenzoate. 4-Hydroxybenzoate <=> Phenol + CO2 (R01238, EC 4.1.1.61). Catalysed by flavin prenyltransferase: NCTC13534_02265.
- 3-Hydroxy-5-oxohexanoate => 3-Hydroxy-5-oxohexanoyl-CoA. 3-Hydroxy-5-oxohexanoate + Acetyl-CoA <=> 3-Hydroxy-5-oxohexanoyl-CoA + Acetate (R07832, EC 2.8.3.8). Catalysed by acetate CoA/acetoacetate CoA-transferase alpha subunit: scoA_2 (NCTC13534_04619).
